Organism: Heliobacterium mobile. Proteins placed by automatic annotation (unreviewed entries).

Sub-pathway: CoA from (R)-pantothenate
Step 1 of 5: pantothenate kinase (EC 2.7.1.33). Genes: coaX (GJ688_05915, A0A6I3SI41), coaX (GJ688_06125, A0A6I3SI78)
  (R)-pantothenate + ATP = (R)-4'-phosphopantothenate + ADP + H(+) [RHEA:16373]
Step 3 of 5: phosphopantothenoylcysteine decarboxylase (EC 4.1.1.36); phosphopantothenate--cysteine ligase (CTP) (EC 6.3.2.5). Genes: coaBC (GJ688_01375, A0A6I3SF80)
  N-[(R)-4-phosphopantothenoyl]-L-cysteine + H(+) = (R)-4'-phosphopantetheine + CO2 [RHEA:16793]
  (R)-4'-phosphopantothenate + L-cysteine + CTP = N-[(R)-4-phosphopantothenoyl]-L-cysteine + CMP + diphosphate + H(+) [RHEA:19397]
Step 4 of 5: pantetheine-phosphate adenylyltransferase (EC 2.7.7.3). Genes: coaD (GJ688_01505, A0A6I3SFK1)
  (R)-4'-phosphopantetheine + ATP + H(+) = 3'-dephospho-CoA + diphosphate [RHEA:19801]

Pathway: coenzyme A biosynthesis (cofactor biosynthesis) in Heliobacterium mobile.
